TGF-beta signaling pathway - Eurypyga helias (sunbittern)
KEGG pathway ehs04350
Organism: Eurypyga helias (sunbittern) (Eukaryotes > Animals > Birds > other Neoaves)
The steps and any description are KEGG's general ones. This genome's genes are matched to them by orthology.
Class: Environmental Information Processing > Signal transduction

The transforming growth factor-beta (TGF-beta) family members, which include TGF-betas, activins and bone morphogenetic proteins (BMPs), are structurally related secreted cytokines found in species ranging from worms and insects to mammals. A wide spectrum of cellular functions such as proliferation, apoptosis, differentiation and migration are regulated by TGF-beta family members. TGF-beta family member binds to the Type II receptor and recruits Type I, whereby Type II receptor phosphorylates and activates Type I. The Type I receptor, in turn, phosphorylates receptor-activated Smads ( R-Smads: Smad1, Smad2, Smad3, Smad5, and Smad8). Once phosphorylated, R-Smads associate with the co-mediator Smad, Smad4, and the heteromeric complex then translocates into the nucleus. In the nucleus, Smad complexes activate specific genes through cooperative interactions with other DNA-binding and coactivator (or co-repressor) proteins.

Interactions and regulation (reference wiring, genes placed by orthology):
* Fe3+ binds 104515125 [TF].
* GREM2/GREM1 inhibits BMP4 group (BMP4, BMP5, BMP6, BMP7, GDF5, 104504901 [BMP2], 104507578 [BMP2], 104514575 [BMP2]).
* NBL1 inhibits BMP4 group.
* NOG inhibits BMP4 group.
* DCN inhibits TGFB2/TGFB3.
* FMOD inhibits TGFB2/TGFB3.
* FST inhibits INHBA/INHBB/INHBC.
* INHBA/INHBB/INHBC inhibits TGFB2/TGFB3.
* 104502978 [LEFTY] inhibits TGFB2/TGFB3.

Genes:
* NOG (104514778): noggin [K04658]
* NBL1 (104514715): LOW QUALITY PROTEIN: neuroblastoma suppressor of tumorigenicity 1 [K19558]
* GREM2 (104502458): gremlin-2 [K23318]
* GREM1 (104515165): gremlin-1 [K23318]
* THBS1 (104508727): thrombospondin-1 [K16857]
* DCN (104513707): decorin [K04660]
* FMOD (104507957): fibromodulin [K08121]
* 104502978: left-right determination factor 2-like [K04668]
* FST (104510958): follistatin [K04661]
* 104504901: bone morphogenetic protein 7-like [K21283]
* 104507578: bone morphogenetic protein 2-like [K21283]
* 104514575: bone morphogenetic protein 2-like [K21283]
* BMP4 (104509313): bone morphogenetic protein 4 isoform X1 [K04662]
* BMP6 (104510771): bone morphogenetic protein 6 [K16620]
* INHBB (104507518): inhibin beta [K22687]
* 104515125: ovotransferrin-like [K14736]
* BMP5 (104517323): bone morphogenetic protein 5 [K04663]
* BMP7 (104504453): bone morphogenetic protein 7 [K16621]
* GDF5 (104502925): growth/differentiation factor 5 [K04664]
* IFNG (104515339): interferon gamma [K04687]
* THSD4 (104512756): thrombospondin type-1 domain-containing protein 4 [K23377]
* 104515778: fibrillin-1 [K06825]
* TGFB2 (104513881): transforming growth factor beta-2 [K13376]
* TGFB3 (104504203): transforming growth factor beta-3 [K13377]
* INHBA (104506879): inhibin beta [K04667]
* INHBC (104511555): inhibin beta [K22688]
